Organism: Bucco capensis. Proteins placed by automatic annotation (unreviewed entries).

Member: succinate-semialdehyde dehydrogenase (NAD(+)) (EC 1.2.1.24); succinate-semialdehyde dehydrogenase [NAD(P)(+)] (EC 1.2.1.16). Genes: Aldh5a1 (BUCCAP_R04117, A0A7K9HND8)
  succinate semialdehyde + NAD(+) + H2O = succinate + NADH + 2 H(+) [RHEA:13217]

Pathway: 4-aminobutanoate degradation (amino-acid degradation) in Bucco capensis.
